Organism: Catonella morbi ATCC 51271. Proteins placed by automatic annotation (unreviewed entries).

Member: glycine hydroxymethyltransferase (EC 2.1.2.1). Genes: glyA (GCWU0000282_000700, V2ZBP7)
  (6R)-5,10-methylene-5,6,7,8-tetrahydrofolate + glycine + H2O = (6S)-5,6,7,8-tetrahydrofolate + L-serine [RHEA:15481]
Member: methylenetetrahydrofolate reductase (NADH) (EC 1.5.1.54); methylenetetrahydrofolate reductase [NAD(P)H] (EC 1.5.1.20). Genes: GCWU0000282_001791 (V2Z7K5)
  (6S)-5-methyl-5,6,7,8-tetrahydrofolate + NAD(+) = (6R)-5,10-methylene-5,6,7,8-tetrahydrofolate + NADH + H(+) [RHEA:19821]
Member: formate--tetrahydrofolate ligase (EC 6.3.4.3). Genes: fhs (GCWU0000282_000023, V2YAG7)
  (6S)-5,6,7,8-tetrahydrofolate + formate + ATP = (6R)-10-formyltetrahydrofolate + ADP + phosphate [RHEA:20221]
Member: methenyltetrahydrofolate cyclohydrolase (EC 3.5.4.9); methylenetetrahydrofolate dehydrogenase (NADP(+)) (EC 1.5.1.5). Genes: folD (GCWU0000282_000525, V2Y5G9)
  (6R)-5,10-methenyltetrahydrofolate + H2O = (6R)-10-formyltetrahydrofolate + H(+) [RHEA:23700]
  (6R)-5,10-methylene-5,6,7,8-tetrahydrofolate + NADP(+) = (6R)-5,10-methenyltetrahydrofolate + NADPH [RHEA:22812]

Pathway: tetrahydrofolate interconversion (one-carbon metabolism) in Catonella morbi ATCC 51271.
